Pyrimidine salvage in Permianibacter aggregans HW001

Genome GCF_009756665.1 (Gammaproteobacteria); 4 of 11 orthologous groups present.

- SsnA, Cytosine deaminase (COG0402; EC 3.5.4.1): E2H98_RS04315 (WP_133591593.1, 455 aa), E2H98_RS17245 (WP_133586946.1, 443 aa)
- DeoA, Thymidine phosphorylase (COG0213; EC 2.4.2.4): E2H98_RS00225 (WP_133592976.1, 501 aa)
- NrdB, Ribonucleotide reductase beta subunit (COG0208; EC 1.17.4.1): E2H98_RS15770 (WP_133590554.1, 409 aa)
- NrdA, Ribonucleotide reductase alpha subunit (COG0209; EC 1.17.4.1): E2H98_RS15780 (WP_133590558.1, 953 aa)
Not found in this genome: Cdd (COG0295), Upp (COG0035), PyrR (COG2065), Udk (COG0572), Tdk (COG1435), Udp (COG2820), URH1 (COG1957)
